Gut microbiome atlas model msp_1834: Glycerolipid metabolism
Organism: unclassified Prevotellaceae (metagenomic species pangenome msp_1834)
9 reactions.
The model file names no subsystems; reactions are grouped by the subsystem or pathway that their identifiers have in BiGG, VMH, KEGG or MetaCyc, so a group may be only a fragment of its pathway.

1. Glycerol:NAD+ oxidoreductase (rxn00763), EC 1.1.1.1, 1.1.1.2, 1.1.1.21, 1.1.1.72
   NADH + H+ + D-Glyceraldehyde → NAD + Glycerol  (cytosol)

2. Glycerol:NADP+ oxidoreductase (rxn00765), EC 1.1.1.1, 1.1.1.2, 1.1.1.21, 1.1.1.72
   NADPH + H+ + D-Glyceraldehyde → NADP + Glycerol  (cytosol)

3. acyl-CoA:sn-glycerol-3-phosphate 1-O-acyltransferase (rxn05901), EC 2.3.1.15
   Glycerol-3-phosphate + Acyl-CoA → CoA + 1-Acyl-sn-glycerol 3-phosphate  (cytosol)

4. 1-acylglycerol-3-phosphate O-acyltransferase (rxn06140), EC 2.3.1.51
   1-Acyl-sn-glycerol 3-phosphate + Acyl-CoA → CoA + 1,2-diacyl-sn-glycerol 3-phosphate  (cytosol)

5. Phosphatidylglycerol:membrane-derived-oligosaccharide-D-glucose (rxn06850), EC 2.7.8.20
   Phosphatidylglycerol + Diglucosyl-diacylglycerol ⇌ 1,2-Diacyl-sn-glycerol + Glycerophosphoglycoglycerolipid  (cytosol)

6. ATP:1,2-diacylglycerol 3-phosphotransferase (rxn06139), EC 2.7.1.107
   ATP + 1,2-Diacyl-sn-glycerol → ADP + 1,2-diacyl-sn-glycerol 3-phosphate  (cytosol)

7. 1,2-Diacyl-sn-glycerol acylhydrolase (rxn06217), EC 3.1.1.3, 3.1.1.79
   H2O + 1,2-Diacyl-sn-glycerol → Carboxylic acid + H+ + Glyceride  (cytosol)

8. UDPglucose:1,2-diacylglycerol 3-D-glucosyltransferase (rxn06219), EC 2.4.1.157
   UDP-glucose + 1,2-Diacyl-sn-glycerol ⇌ UDP + Glcbeta1->3acyl2Gro  (cytosol)

9. Digalactosyl-diacylglycerol galactohydrolase (rxn11609), EC 3.2.1.22
   H2O + DGDG → Galactose + MGDG  (cytosol)